Selenocysteinyl-tRNA(Sec) biosynthesis in Methylobacterium variabile

Class: Aminoacyl-tRNA biosynthesis. Proteins placed by automatic annotation (unreviewed entries).

Sub-pathway: L-seryl-tRNA(Sec) from L-serine and tRNA(Sec)
Step 1 of 1: serine--tRNA ligase (EC 6.1.1.11). Genes: serS (VQ02_27165, A0A0J6SB10)
  tRNA(Sec) + L-serine + ATP = L-seryl-tRNA(Sec) + AMP + diphosphate + H(+) [RHEA:42580]
  tRNA(Ser) + L-serine + ATP = L-seryl-tRNA(Ser) + AMP + diphosphate + H(+) [RHEA:12292]
